Methylglyoxal degradation in Aerococcus viridans

Class: Secondary metabolite metabolism. Proteins placed by automatic annotation (unreviewed entries).

Sub-pathway: (R)-lactate from methylglyoxal
Step 2 of 2: hydroxyacylglutathione hydrolase (EC 3.1.2.6). Genes: gloB (CJ191_08195, A0A2N6UCA3)
  an S-(2-hydroxyacyl)glutathione + H2O = a 2-hydroxy carboxylate + glutathione + H(+) [RHEA:21864]
